L-cysteine biosynthesis in Lupinus angustifolius

Class: Amino-acid biosynthesis. Proteins placed by automatic annotation (unreviewed entries).

Other members. Genes: TanjilG_25015 (A0A1J7FVD2), TanjilG_30521 (A0A1J7GVN1), TanjilG_11225 (A0A1J7HPF6), TanjilG_15269 (A0A1J7HSB9), TanjilG_11643 (A0A1J7I427), TanjilG_22889 (A0A4P1RIE7)
